# Carbohydrate metabolism > nucleotide sugar biosynthesis > GDP-D-mannose biosynthesis

Organism: Chlamydomonas reinhardtii
Source: MapMan bin assignment (PLAZA 5.0)

Carbohydrate metabolism > nucleotide sugar biosynthesis > GDP-D-mannose biosynthesis > GDP-D-mannose pyrophosphorylase (VTC1) (1):
CHLRE_16g672800v5

Identifier: 3.13.1
Parent bin: Carbohydrate metabolism > nucleotide sugar biosynthesis
Child terms with annotated genes: Carbohydrate metabolism > nucleotide sugar biosynthesis > GDP-D-mannose biosynthesis > GDP-D-mannose pyrophosphorylase (VTC1) (1)
